L-serine biosynthesis in Nocardiopsis algeriensis

Class: Amino-acid biosynthesis. Proteins placed by automatic annotation (unreviewed entries).

Sub-pathway: L-serine from 3-phospho-D-glycerate
Step 1 of 3: phosphoglycerate dehydrogenase (EC 1.1.1.95); 2-oxoglutarate reductase (EC 1.1.1.399). Genes: FHS13_002272 (A0A841IQ47)
  (2R)-3-phosphoglycerate + NAD(+) = 3-phosphooxypyruvate + NADH + H(+) [RHEA:12641]
  (R)-2-hydroxyglutarate + NAD(+) = 2-oxoglutarate + NADH + H(+) [RHEA:49612]
Step 2 of 3: phosphoserine transaminase (EC 2.6.1.52). Genes: serC (FHS13_000113, A0A841IN88)
  O-phospho-L-serine + 2-oxoglutarate = 3-phosphooxypyruvate + L-glutamate [RHEA:14329]
  4-(phosphooxy)-L-threonine + 2-oxoglutarate = (R)-3-hydroxy-2-oxo-4-phosphooxybutanoate + L-glutamate [RHEA:16573]
Step 3 of 3: phosphoserine phosphatase (EC 3.1.3.3). Genes: FHS13_000468 (A0A841IK78)
  O-phospho-D-serine + H2O = D-serine + phosphate [RHEA:24873]
  O-phospho-L-serine + H2O = L-serine + phosphate [RHEA:21208]
